Organism: Rhodococcus equi 103S. Proteins placed by automatic annotation (unreviewed entries).

Sub-pathway: glycine from L-serine
Step 1 of 1: glycine hydroxymethyltransferase (EC 2.1.2.1). Genes: glyA (REQ_13050, A0A3S5Y4D3)
  (6R)-5,10-methylene-5,6,7,8-tetrahydrofolate + glycine + H2O = (6S)-5,6,7,8-tetrahydrofolate + L-serine [RHEA:15481]

Pathway: glycine biosynthesis (amino-acid biosynthesis) in Rhodococcus equi 103S.
